A KEGG organism pathway
Organism: Yersinia kristensenii (Prokaryotes > Bacteria > Enterobacteria > Yersinia)
Derived from the reference map by orthology, which does not show that the pathway is active here.

Reactions
  L-Leucine <=> 4-Methyl-2-oxopentanoate. L-Leucine + 2-Oxoglutarate <=> 4-Methyl-2-oxopentanoate + L-Glutamate (R01090, EC 2.6.1.42). Catalysed by branched-chain amino acid aminotransferase: HRD70_05255.
  Enzyme N6-(dihydrolipoyl)lysine => Enzyme N6-(lipoyl)lysine. Enzyme N6-(dihydrolipoyl)lysine + NAD+ <=> Enzyme N6-(lipoyl)lysine + NADH + H+ (R07618, EC 1.8.1.4). Catalysed by dihydrolipoyl dehydrogenase: lpdA (HRD70_08400), HRD70_05145.
  2-Methylbut-2-enoyl-CoA => (2S,3S)-3-Hydroxy-2-methylbutanoyl-CoA. (2S,3S)-3-Hydroxy-2-methylbutanoyl-CoA <=> 2-Methylbut-2-enoyl-CoA + H2O (R04204, EC 4.2.1.17). Catalysed by 3-hydroxyacyl-CoA dehydrogenase / enoyl-CoA hydratase / 3-hydroxybutyryl-CoA epimerase: fadJ (HRD70_11320); 3-hydroxyacyl-CoA dehydrogenase / enoyl-CoA hydratase / 3-hydroxybutyryl-CoA epimerase / enoyl-CoA isomerase: fadB (HRD70_05905).
  (2S,3S)-3-Hydroxy-2-methylbutanoyl-CoA <=> 2-Methylacetoacetyl-CoA. (2S,3S)-3-Hydroxy-2-methylbutanoyl-CoA + NAD+ <=> 2-Methylacetoacetyl-CoA + NADH + H+ (R04203, EC 1.1.1.35). Catalysed by 3-hydroxyacyl-CoA dehydrogenase / enoyl-CoA hydratase / 3-hydroxybutyryl-CoA epimerase: fadJ; 3-hydroxyacyl-CoA dehydrogenase / enoyl-CoA hydratase / 3-hydroxybutyryl-CoA epimerase / enoyl-CoA isomerase: fadB.
  2-Methylacetoacetyl-CoA => Propanoyl-CoA + Acetyl-CoA. Propanoyl-CoA + Acetyl-CoA <=> CoA + 2-Methylacetoacetyl-CoA (R00927, EC 2.3.1.16). Catalysed by acetyl-CoA acyltransferase: fadA (HRD70_05900), fadI (HRD70_11315).
  Acetyl-CoA <=> Acetoacetyl-CoA. 2 Acetyl-CoA <=> CoA + Acetoacetyl-CoA (R00238, EC 2.3.1.16, 2.3.1.9). Catalysed by acetyl-CoA C-acetyltransferase: HRD70_02615; acetyl-CoA acyltransferase: fadA, fadI.
  2-Methylprop-2-enoyl-CoA => (S)-3-Hydroxyisobutyryl-CoA. 2-Methylprop-2-enoyl-CoA + H2O <=> (S)-3-Hydroxyisobutyryl-CoA (R04224, EC 4.2.1.17). Catalysed by 3-hydroxyacyl-CoA dehydrogenase / enoyl-CoA hydratase / 3-hydroxybutyryl-CoA epimerase: fadJ; 3-hydroxyacyl-CoA dehydrogenase / enoyl-CoA hydratase / 3-hydroxybutyryl-CoA epimerase / enoyl-CoA isomerase: fadB.
  (S)-Methylmalonate semialdehyde => Methylmalonate. (S)-Methylmalonate semialdehyde + NAD+ + H2O <=> Methylmalonate + NADH + H+ (R03869, EC 1.2.1.3). Catalysed by aldehyde dehydrogenase (NAD+): HRD70_13195.
  3-Methylcrotonyl-CoA <=> 3-Hydroxyisovaleryl-CoA. 3-Hydroxyisovaleryl-CoA <=> 3-Methylcrotonyl-CoA + H2O (R04137, EC 4.2.1.17). Catalysed by 3-hydroxyacyl-CoA dehydrogenase / enoyl-CoA hydratase / 3-hydroxybutyryl-CoA epimerase: fadJ; 3-hydroxyacyl-CoA dehydrogenase / enoyl-CoA hydratase / 3-hydroxybutyryl-CoA epimerase / enoyl-CoA isomerase: fadB.
  L-Valine <=> 3-Methyl-2-oxobutanoic acid. L-Valine + 2-Oxoglutarate <=> 3-Methyl-2-oxobutanoic acid + L-Glutamate (R01214, EC 2.6.1.42). Catalysed by branched-chain amino acid aminotransferase: HRD70_05255.
  2-Methyl-3-oxopropanoate => Propanoyl-CoA. 2-Methyl-3-oxopropanoate + CoA + NAD+ <=> Propanoyl-CoA + CO2 + NADH + H+ (R00922, EC 1.2.1.27). Catalysed by malonate-semialdehyde dehydrogenase (acetylating) / methylmalonate-semialdehyde dehydrogenase: HRD70_03580.
  L-Isoleucine <=> (S)-3-Methyl-2-oxopentanoic acid. L-Isoleucine + 2-Oxoglutarate <=> (S)-3-Methyl-2-oxopentanoic acid + L-Glutamate (R02199, EC 2.6.1.42). Catalysed by branched-chain amino acid aminotransferase: HRD70_05255.

This pathway is Valine, leucine and isoleucine degradation - Yersinia kristensenii.
KEGG pathway yki00280
Class: Metabolism > Amino acid metabolism
